D-ribose degradation in Azospirillum griseum

Class: Carbohydrate metabolism. Proteins placed by automatic annotation (unreviewed entries).

Member: deoxyribokinase (EC 2.7.1.229). Genes: rbsK (EJ903_05205, A0A431VLS4)
  2-deoxy-D-ribose + ATP = 2-deoxy-D-ribose 5-phosphate + ADP + H(+) [RHEA:30871]
